# DNA replication - Chlamydia crocodili
KEGG pathway ccrd03030
Organism: Chlamydia crocodili (Prokaryotes > Bacteria > Chlamydiota > Chlamydia)
Projected from a reference pathway through KEGG orthologs, so not all of it need apply to this organism.
Only part of this genome's gene assignments is listed here.
Class: Genetic Information Processing > Replication and repair

Genes
  ligA (H9Q19_00255): NAD-dependent DNA ligase LigA [K01972; EC 6.5.1.2]
  dnaB (H9Q19_03055): replicative DNA helicase [K02314; EC 5.6.2.3]
  H9Q19_05360: AAA family ATPase [K02314; EC 5.6.2.3]
  H9Q19_01450: DNA primase [K02316; EC 2.7.7.101]
  dnaE (H9Q19_02790): DNA polymerase III subunit alpha [K02337; EC 2.7.7.7]
  H9Q19_04715: DNA polymerase III subunit beta [K02338; EC 2.7.7.7]
  H9Q19_04545: hypothetical protein [K02340; EC 2.7.7.7]
  H9Q19_02850: DUF3820 family protein [K02342; EC 2.7.7.7]
  H9Q19_04400: DUF3820 family protein [K02342; EC 2.7.7.7]
  dnaX (H9Q19_04155): DNA polymerase III subunit gamma\/tau [K02343; EC 2.7.7.7]
  H9Q19_05035: DNA polymerase III subunit delta' [K02343; EC 2.7.7.7]
  H9Q19_04530: single-stranded DNA-binding protein [K03111]
  H9Q19_00465: ribonuclease HII [K03470; EC 3.1.26.4]
  H9Q19_03955: ribonuclease HIII [K03471; EC 3.1.26.4]
